Organism: Clostridium thermopalmarium DSM 5974. Proteins placed by automatic annotation (unreviewed entries).

Sub-pathway: FMN from riboflavin (ATP route)
Step 1 of 1: riboflavin kinase (EC 2.7.1.26); FAD synthase (EC 2.7.7.2). Genes: ribF (CPAL_08130, A0A2T0AX16)
  riboflavin + ATP = FMN + ADP + H(+) [RHEA:14357]
  FMN + ATP + H(+) = FAD + diphosphate [RHEA:17237]

Pathway: FMN biosynthesis (cofactor biosynthesis) in Clostridium thermopalmarium DSM 5974.
